Tetrahydrofolate interconversion in Aspergillus sclerotiicarbonarius CBS 121057

Class: One-carbon metabolism. Proteins placed by automatic annotation (unreviewed entries).

Member: glycine hydroxymethyltransferase (EC 2.1.2.1). Genes: BO78DRAFT_338282 (A0A319EQI6), BO78DRAFT_396382 (A0A319ETW2)
  (6R)-5,10-methylene-5,6,7,8-tetrahydrofolate + glycine + H2O = (6S)-5,6,7,8-tetrahydrofolate + L-serine [RHEA:15481]
Other members. Genes: BO78DRAFT_400807 (A0A319E6A3), BO78DRAFT_385353 (A0A319EDF8), BO78DRAFT_392903 (A0A319EPD7)
